# VEGF signaling pathway - Aptenodytes forsteri (emperor penguin)
KEGG pathway afor04370
Organism: Aptenodytes forsteri (emperor penguin) (Eukaryotes > Animals > Birds > other Neoaves)
Derived from the reference map by orthology, which does not show that the pathway is active here.
Only part of this genome's gene assignments is listed here.
Class: Environmental Information Processing > Signal transduction

There is now much evidence that VEGFR-2 is the major mediator of VEGF-driven responses in endothelial cells and it is considered to be a crucial signal transducer in both physiologic and pathologic angiogenesis. The binding of VEGF to VEGFR-2 leads to a cascade of different signaling pathways, resulting in the up-regulation of genes involved in mediating the proliferation and migration of endothelial cells and promoting their survival and vascular permeability. For example, the binding of VEGF to VEGFR-2 leads to dimerization of the receptor, followed by intracellular activation of the PLCgamma;PKC-Raf kinase-MEK-mitogen-activated protein kinase (MAPK) pathway and subsequent initiation of DNA synthesis and cell growth, whereas activation of the phosphatidylinositol 3' -kinase (PI3K)-Akt pathway leads to increased endothelial-cell survival. Activation of PI3K, FAK, and p38 MAPK is implicated in cell migration signaling.

Interactions and regulation (reference wiring, genes placed by orthology):
  VEGFA activates KDR.
  KDR activates PLCG1/PLCG2/103901296 [PLCG1], SHC2, PTK2, PXN, CDC42, PIK3CB group (PIK3CB, PIK3CA, PIK3CD, PIK3R1, PIK3R2, PIK3R3) and SRC.
  PLCG1/PLCG2/103901296 [PLCG1] activates PPP3CA group (PPP3CA, PPP3CB, PPP3CC, PPP3R1) and PLA2G4A group (PLA2G4A, PLA2G4E, PLA2G4F, 103897513 [PLA2G4], 103897514 [PLA2G4], 103897516 [PLA2G4], 103897561 [PLA2G4], 103897563 [PLA2G4], 103897564 [PLA2G4], 103897565 [PLA2G4]) via Calcium cation.
  PLCG1/PLCG2/103901296 [PLCG1] activates PRKCA/PRKCB via Diacylglycerol.
  PRKCA/PRKCB activates RAF1.
  PRKCA/PRKCB activates SPHK1 by phosphorylation.
  SPHK1 acts indirectly on HRAS/KRAS/NRAS.
  HRAS/KRAS/NRAS activates RAF1.
  RAF1 activates MAP2K1/MAP2K2 by phosphorylation.
  MAP2K1/MAP2K2 activates MAPK1 by phosphorylation.
  MAPK1 activates PLA2G4A group.
  PPP3CA group activates NFATC2 by dephosphorylation.
  NFATC2 induces expression of PTGS2.
  SRC activates PIK3CB group.
  PIK3CB group activates RAC2/RAC3/103900882 [RAC1] and AKT3/AKT2/AKT1 via Phosphatidylinositol-3,4,5-trisphosphate.
  AKT3/AKT2/AKT1 inhibits CASP9 by phosphorylation.
  CDC42 activates MAPK13 group (MAPK13, MAPK14, MAPK12, MAPK11).
  MAPK13 group activates MAPKAPK2/MAPKAPK3 by phosphorylation.

Genes:
  PIK3CB (103894035): phosphatidylinositol 4,5-bisphosphate 3-kinase catalytic subunit beta isoform [K00922; EC 2.7.1.153]
  PIK3CA (103906182): phosphatidylinositol 4,5-bisphosphate 3-kinase catalytic subunit alpha isoform [K00922; EC 2.7.1.153]
  PIK3CD (103907467): phosphatidylinositol 4,5-bisphosphate 3-kinase catalytic subunit delta isoform [K00922; EC 2.7.1.153]
  PLCG1 (103895832): 1-phosphatidylinositol 4,5-bisphosphate phosphodiesterase gamma-1 [K01116; EC 3.1.4.11]
  103901296: 1-phosphatidylinositol 4,5-bisphosphate phosphodiesterase gamma-1-like [K01116; EC 3.1.4.11]
  PIK3R1 (103893369): phosphatidylinositol 3-kinase regulatory subunit alpha isoform X1 [K02649]
  PIK3R2 (103899302): phosphatidylinositol 3-kinase regulatory subunit beta [K02649]
  PIK3R3 (103905595): phosphatidylinositol 3-kinase regulatory subunit gamma isoform X3 [K02649]
  PRKCA (103902452): protein kinase C alpha type [K02677; EC 2.7.11.13]
  HRAS (103896209): GTPase HRas [K02833]
  PPP3CA (103894276): serine/threonine-protein phosphatase 2B catalytic subunit alpha isoform [K04348; EC 3.1.3.16]
  PPP3CB (103897605): serine/threonine-protein phosphatase 2B catalytic subunit beta isoform isoform X2 [K04348; EC 3.1.3.16]
  PPP3CC (103904663): serine/threonine-protein phosphatase 2B catalytic subunit gamma isoform isoform X1 [K04348; EC 3.1.3.16]
  RAF1 (103905412): RAF proto-oncogene serine/threonine-protein kinase isoform X2 [K04366; EC 2.7.11.1]
  MAP2K1 (103899919): dual specificity mitogen-activated protein kinase kinase 1 [K04368; EC 2.7.12.2]
  MAP2K2 (103900480): dual specificity mitogen-activated protein kinase kinase 2 [K04369; EC 2.7.12.2]
  MAPK1 (103900168): LOW QUALITY PROTEIN: mitogen-activated protein kinase 1 [K04371; EC 2.7.11.24]
  103900882: ras-related C3 botulinum toxin substrate 1 [K04392]
  CDC42 (103906913): cell division control protein 42 homolog isoform X1 [K04393]
  CASP9 (103907548): caspase 9 [K04399; EC 3.4.22.62]
  MAPK13 (103893653): mitogen-activated protein kinase 13 isoform X2 [K04441; EC 2.7.11.24]
  MAPK14 (103893654): mitogen-activated protein kinase 14 [K04441; EC 2.7.11.24]
  MAPK12 (103905253): mitogen-activated protein kinase 12 [K04441; EC 2.7.11.24]
  MAPK11 (103905254): mitogen-activated protein kinase 11 [K04441; EC 2.7.11.24]
  MAPKAPK2 (103893587): MAP kinase-activated protein kinase 2 [K04443; EC 2.7.11.1]
  MAPKAPK3 (103898264): mitogen-activated protein kinase-activated protein kinase 3 [K04444; EC 2.7.11.1]
  AKT3 (103896250): RAC-gamma serine/threonine-protein kinase [K04456; EC 2.7.11.1]
  AKT2 (103900090): RAC-beta serine/threonine-protein kinase [K04456; EC 2.7.11.1]
  AKT1 (103900238): RAC-alpha serine/threonine-protein kinase isoform X1 [K04456; EC 2.7.11.1]
  SPHK1 (103899022): sphingosine kinase 1 [K04718; EC 2.7.1.91]
  KDR (103897440): vascular endothelial growth factor receptor 2 [K05098; EC 2.7.10.1]
  VEGFA (103902722): vascular endothelial growth factor A [K05448]
  SRC (103895827): LOW QUALITY PROTEIN: proto-oncogene tyrosine-protein kinase Src [K05704; EC 2.7.10.2]
  PTK2 (103903803): focal adhesion kinase 1 [K05725; EC 2.7.10.2]
  PXN (103905770): paxillin [K05760]
  PLCG2 (103897308): 1-phosphatidylinositol 4,5-bisphosphate phosphodiesterase gamma-2 [K05859; EC 3.1.4.11]
  PPP3R1 (103908533): calcineurin subunit B type 1 [K06268]
  KRAS (103898696): GTPase KRas isoform X1 [K07827]
  NRAS (103893660): GTPase NRas [K07828]
  RAC2 (103907729): Ras-related C3 botulinum toxin substrate 2 [K07860]
  RAC3 (103899000): Ras-related C3 botulinum toxin substrate 3 [K07861]
  PTGS2 (103895492): prostaglandin-endoperoxide synthase 2 [K11987; EC 1.14.99.1]
  PLA2G4A (103895484): cytosolic phospholipase A2 [K16342; EC 3.1.1.4]
  103897513: cytosolic phospholipase A2 [K16342; EC 3.1.1.4]
  103897514: cytosolic phospholipase A2 [K16342; EC 3.1.1.4]
  PLA2G4E (103897515): cytosolic phospholipase A2 epsilon [K16342; EC 3.1.1.4]
  103897516: cytosolic phospholipase A2 [K16342; EC 3.1.1.4]
  PLA2G4F (103897517): cytosolic phospholipase A2 zeta [K16342; EC 3.1.1.4]
  103897561: cytosolic phospholipase A2 [K16342; EC 3.1.1.4]
  103897563: cytosolic phospholipase A2 [K16342; EC 3.1.1.4]
  103897564: cytosolic phospholipase A2 [K16342; EC 3.1.1.4]
  103897565: cytosolic phospholipase A2 [K16342; EC 3.1.1.4]
  NFATC2 (103894642): nuclear factor of activated T-cells, cytoplasmic 2 [K17332]
  SHC2 (103899434): SHC-transforming protein 2 [K17447]
  PRKCB (103905056): protein kinase C beta type [K19662; EC 2.7.11.13]
